Peptidoglycan recycling in Candidatus Accumulibacter regalis

Class: Cell wall biogenesis. Proteins placed by automatic annotation (unreviewed entries).

Member: UDP-N-acetylmuramate L-alanyl-gamma-D-glutamyl-meso-2,6-diaminoheptanedioate ligase (EC 6.3.2.45). Genes: mpl (AW11_00088, A0A011QPP5)
  UDP-N-acetyl-alpha-D-muramate + L-alanyl-gamma-D-glutamyl-meso-2,6-diaminopimelate + ATP = UDP-N-acetyl-alpha-D-muramoyl-L-alanyl-gamma-D-glutamyl-meso-2,6-diaminopimelate + ADP + phosphate + H(+) [RHEA:29563]
Other members. Genes: nagZ (AW11_03076, A0A011R579)
